Organism: Marinobacter similis. Proteins placed by automatic annotation (unreviewed entries).

Member: glycerol-3-phosphate dehydrogenase [NAD(P)(+)] (EC 1.1.1.94); glycerol-3-phosphate dehydrogenase (NAD(+)) (EC 1.1.1.8). Genes: gpsA (AU14_01790, W5YFS6)
  sn-glycerol 3-phosphate + NAD(+) = dihydroxyacetone phosphate + NADH + H(+) [RHEA:11092]
  sn-glycerol 3-phosphate + NADP(+) = dihydroxyacetone phosphate + NADPH + H(+) [RHEA:11096]

Pathway: glycerophospholipid metabolism (membrane lipid metabolism) in Marinobacter similis.
